A KEGG organism pathway
Organism: Molossus molossus (Pallas's mastiff bat) (Eukaryotes > Animals > Mammals > Chiroptera)
Derived from the reference map by orthology, which does not show that the pathway is active here.

Reaction sequence 1 (genes listed for only part of it):
(1) 4-Hydroxybenzoate + all-trans-Polyprenyl diphosphate => 4-Hydroxy-3-polyprenylbenzoate. all-trans-Polyprenyl diphosphate + 4-Hydroxybenzoate <=> 4-Hydroxy-3-polyprenylbenzoate + Diphosphate (R05000, EC 2.5.1.39). Catalysed by 4-hydroxybenzoate polyprenyltransferase: COQ2 (118641559).
(2) 4-Hydroxy-3-polyprenylbenzoate => 3,4-Dihydroxy-5-polyprenylbenzoate. 4-Hydroxy-3-polyprenylbenzoate + 2 Reduced [2Fe-2S] ferredoxin + Oxygen + 2 H+ <=> 3,4-Dihydroxy-5-polyprenylbenzoate + 2 Oxidized [2Fe-2S] ferredoxin + H2O (R08770, EC 1.14.15.45). Catalysed by 4-hydroxy-3-polyprenylbenzoate 5-hydroxylase / 2-methoxy-6-polyprenylphenol 4-hydroxylase: COQ6 (118629023).
(3) 3,4-Dihydroxy-5-polyprenylbenzoate => 3-Methoxy-4-hydroxy-5-polyprenylbenzoate. 3,4-Dihydroxy-5-polyprenylbenzoate + S-Adenosyl-L-methionine <=> 3-Methoxy-4-hydroxy-5-polyprenylbenzoate + S-Adenosyl-L-homocysteine (R08771, EC 2.1.1.114). Catalysed by polyprenyldihydroxybenzoate methyltransferase / 3-demethylubiquinol 3-O-methyltransferase: COQ3 (118621132).
(4) 3-Methoxy-4-hydroxy-5-polyprenylbenzoate => 2-Polyprenyl-6-methoxyphenol. 3-Methoxy-4-hydroxy-5-polyprenylbenzoate <=> 2-Polyprenyl-6-methoxyphenol + CO2 (R08772, EC 4.1.1.130). Catalysed by 4-hydroxy-3-methoxy-5-polyprenylbenzoate decarboxylase: COQ4 (118630284).
(5) 2-Polyprenyl-6-methoxyphenol => 2-Methoxy-6-all-trans-polyprenyl-1,4-benzoquinol. 2-Polyprenyl-6-methoxyphenol + 2 Reduced [2Fe-2S] ferredoxin + Oxygen + 2 H+ <=> 2-Methoxy-6-all-trans-polyprenyl-1,4-benzoquinol + 2 Oxidized [2Fe-2S] ferredoxin + H2O (R13426, EC 1.14.15.46). Catalysed by 4-hydroxy-3-polyprenylbenzoate 5-hydroxylase / 2-methoxy-6-polyprenylphenol 4-hydroxylase: COQ6.
(6) 2-Methoxy-6-all-trans-polyprenyl-1,4-benzoquinol => 5-Methoxy-2-methyl-3-(all-trans-polyprenyl)benzene-1,4-diol. S-Adenosyl-L-methionine + 2-Methoxy-6-all-trans-polyprenyl-1,4-benzoquinol <=> S-Adenosyl-L-homocysteine + 5-Methoxy-2-methyl-3-(all-trans-polyprenyl)benzene-1,4-diol (R09737, EC 2.1.1.201). Catalysed by 2-methoxy-6-polyprenyl-1,4-benzoquinol methylase: COQ5 (118640275).
(7) 5-Methoxy-2-methyl-3-(all-trans-polyprenyl)benzene-1,4-diol <=> 2-Polyprenyl-3-methyl-6-methoxy-1,4-benzoquinone. Reaction R13456. No gene is listed for this step.
(8) 2-Polyprenyl-3-methyl-6-methoxy-1,4-benzoquinone => 2-Polyprenyl-3-methyl-5-hydroxy-6-methoxy-1,4-benzoquinone. 2-Polyprenyl-3-methyl-6-methoxy-1,4-benzoquinone + NADH + Oxygen <=> 2-Polyprenyl-3-methyl-5-hydroxy-6-methoxy-1,4-benzoquinone + NAD+ + H2O (R13408, EC 1.14.13.253). Catalysed by 3-demethoxyubiquinone 3-hydroxylase (NADH): COQ7 (118641864).
(9) 2-Polyprenyl-3-methyl-5-hydroxy-6-methoxy-1,4-benzoquinone <=> Ubiquinone. 2-Polyprenyl-3-methyl-5-hydroxy-6-methoxy-1,4-benzoquinone + S-Adenosyl-L-methionine <=> Ubiquinone + S-Adenosyl-L-homocysteine (R08781, EC 2.1.1.64). Catalysed by polyprenyldihydroxybenzoate methyltransferase / 3-demethylubiquinol 3-O-methyltransferase: COQ3.

Further reactions:
  5-Methoxy-2-methyl-3-(all-trans-polyprenyl)benzene-1,4-diol => 3-Demethylubiquinol. 5-Methoxy-2-methyl-3-(all-trans-polyprenyl)benzene-1,4-diol + Reduced acceptor + Oxygen <=> 3-Demethylubiquinol + Acceptor + H2O (R12067, EC 1.14.99.60). Catalysed by 3-demethoxyubiquinol 3-hydroxylase: COQ7.
  Phylloquinol => Vitamin K1 epoxide. Gla protein + Vitamin K1 epoxide + H2O <=> Gla protein precursor + Phylloquinol + CO2 + Oxygen (R05144, EC 4.1.1.90). Catalysed by vitamin K-dependent gamma-carboxylase: GGCX (118630499).
  Vitamin K1 epoxide => Phylloquinone. Phylloquinone + Oxidized dithiothreitol + H2O <=> Vitamin K1 epoxide + Dithiothreitol (R03511, EC 1.17.4.4). Catalysed by vitamin-K-epoxide reductase (warfarin-sensitive): VKORC1L1 (118641647), VKORC1 (118641657).
  Phylloquinone => Phylloquinol. Phylloquinone + NADH + H+ <=> Phylloquinol + NAD+ (R03816, EC 1.6.5.2). Catalysed by NAD(P)H dehydrogenase (quinone): 118636652, 118630831, NQO1 (118639022).
  Links 2-Polyprenyl-3-methyl-6-methoxy-1,4-benzoquinone and 2-Polyprenyl-3-methyl-5-hydroxy-6-methoxy-1,4-benzoquinone. 2-Polyprenyl-3-methyl-6-methoxy-1,4-benzoquinone + Reduced acceptor + Oxygen <=> 2-Polyprenyl-3-methyl-5-hydroxy-6-methoxy-1,4-benzoquinone + Acceptor + H2O (R08775, EC 1.14.13.-). Catalysed by 3-demethoxyubiquinol 3-hydroxylase: COQ7.
  Menaquinol => 2,3-Epoxymenaquinone. 2,3-Epoxymenaquinone + Gla protein + H2O <=> Menaquinol + Gla protein precursor + CO2 + Oxygen (R09991, EC 4.1.1.90). Catalysed by vitamin K-dependent gamma-carboxylase: GGCX.
  2,3-Epoxymenaquinone => Menaquinone. 2,3-Epoxymenaquinone + Dithiothreitol <=> Menaquinone + Oxidized dithiothreitol + H2O (R09992, EC 1.17.4.4). Catalysed by vitamin-K-epoxide reductase (warfarin-sensitive): VKORC1L1, VKORC1.
  Menaquinone => Menaquinol. Menaquinone + H+ + NADH <=> Menaquinol + NAD+ (R02964, EC 1.6.5.2). Catalysed by NAD(P)H dehydrogenase (quinone): 118636652, 118630831, NQO1.
  L-Tyrosine => 3-(4-Hydroxyphenyl)pyruvate. L-Tyrosine + 2-Oxoglutarate <=> 3-(4-Hydroxyphenyl)pyruvate + L-Glutamate (R00734, EC 2.6.1.5). Catalysed by tyrosine aminotransferase: TAT (118638504).
  3-(4-Hydroxyphenyl)pyruvate => Homogentisate. 3-(4-Hydroxyphenyl)pyruvate + Oxygen <=> Homogentisate + CO2 (R02521, EC 1.13.11.27). Catalysed by 4-hydroxyphenylpyruvate dioxygenase: HPD (118639806).
  2-Hexaprenyl-3-methyl-5-hydroxy-6-methoxy-1,4-benzoquinone => Ubiquinone. 2-Hexaprenyl-3-methyl-5-hydroxy-6-methoxy-1,4-benzoquinone + S-Adenosyl-L-methionine <=> Ubiquinone-6 + S-Adenosyl-L-homocysteine (R02175, EC 2.1.1.64). Catalysed by polyprenyldihydroxybenzoate methyltransferase / 3-demethylubiquinol 3-O-methyltransferase: COQ3.
  S-Adenosyl-L-methionine + 3-Demethylubiquinone-9 <=> S-Adenosyl-L-homocysteine + Ubiquinone-9 (R07235, EC 2.1.1.64). Catalysed by polyprenyldihydroxybenzoate methyltransferase / 3-demethylubiquinol 3-O-methyltransferase: COQ3.
  2-Polyprenyl-6-methoxyphenol + Oxygen <=> 2-Polyprenyl-6-methoxy-1,4-benzoquinone + H2O (R08773, EC 1.14.13.-). Catalysed by 4-hydroxy-3-polyprenylbenzoate 5-hydroxylase / 2-methoxy-6-polyprenylphenol 4-hydroxylase: COQ6.
  2-Polyprenyl-6-methoxy-1,4-benzoquinone + S-Adenosyl-L-methionine <=> 2-Polyprenyl-3-methyl-6-methoxy-1,4-benzoquinone + S-Adenosyl-L-homocysteine (R08774). Catalysed by 2-methoxy-6-polyprenyl-1,4-benzoquinol methylase: COQ5.

The pathway described above: Ubiquinone and other terpenoid-quinone biosynthesis - Molossus molossus (Pallas's mastiff bat)
KEGG pathway mmf00130
Class: Metabolism > Metabolism of cofactors and vitamins

Ubiquinone (UQ), also called coenzyme Q, and plastoquinone (PQ) are electron carriers in oxidative phosphorylation and photosynthesis, respectively. The quinoid nucleus of ubiquinone is derived from the shikimate pathway; 4-hydroxybenzoate is directly formed from chorismate in bacteria, while it can be formed from either chorismate or tyrosine in yeast. The following biosynthesis of terpenoid moiety involves reactions of prenylation, decarboxylation, and three hydroxylations alternating with three methylations. The order of these reactions are somewhat different between bacteria and yeast. Phylloquinone (vitamin K1), menaquinone (vitamin K2), and tocopherol (vitamin E) are fat-soluble vitamins. Phylloquinone is a compound present in all photosynthetic plants serving as a cofactor for photosystem I-mediated electron transport. Menaquinone is an obligatory component of the electron-transfer pathway in bacteria.

Modules complete in this genome:
  Ubiquinone biosynthesis, eukaryotes, 4-hydroxybenzoate + polyprenyl-PP => ubiquinone (M00128)
